A KEGG organism pathway
Organism: Thioalkalivibrio nitratireducens (Prokaryotes > Bacteria > other Gammaproteobacteria > Thioalkalivibrio)
Derived from the reference map by orthology, which does not show that the pathway is active here.

## Reactions
Crotonoyl-CoA => (S)-3-Hydroxybutanoyl-CoA. (S)-3-Hydroxybutanoyl-CoA <=> Crotonoyl-CoA + H2O (R03026, EC 4.2.1.17). Catalysed by 3-hydroxyacyl-CoA dehydrogenase / enoyl-CoA hydratase / 3-hydroxybutyryl-CoA epimerase: fadJ_[H] (TVNIR_1036).
(S)-3-Hydroxybutanoyl-CoA <=> Acetoacetyl-CoA. (S)-3-Hydroxybutanoyl-CoA + NAD+ <=> Acetoacetyl-CoA + NADH + H+ (R01975, EC 1.1.1.35). Catalysed by 3-hydroxyacyl-CoA dehydrogenase / enoyl-CoA hydratase / 3-hydroxybutyryl-CoA epimerase: fadJ_[H].
Acetoacetyl-CoA => Acetyl-CoA. 2 Acetyl-CoA <=> CoA + Acetoacetyl-CoA (R00238, EC 2.3.1.9). Catalysed by acetyl-CoA C-acetyltransferase: pcaF_[H] (TVNIR_1035), phbA_[H] (TVNIR_1242).
[Dihydrolipoyllysine-residue succinyltransferase] S-glutaryldihydrolipoyllysine => Glutaryl-CoA. Glutaryl-CoA + Enzyme N6-(dihydrolipoyl)lysine <=> CoA + [Dihydrolipoyllysine-residue succinyltransferase] S-glutaryldihydrolipoyllysine (R02571, EC 2.3.1.61). Catalysed by 2-oxoglutarate dehydrogenase E2 component (dihydrolipoamide succinyltransferase): sucB_[H] (TVNIR_3783).
Enzyme N6-(dihydrolipoyl)lysine => Enzyme N6-(lipoyl)lysine. Enzyme N6-(dihydrolipoyl)lysine + NAD+ <=> Enzyme N6-(lipoyl)lysine + NADH + H+ (R07618, EC 1.8.1.4). Catalysed by dihydrolipoyl dehydrogenase: lpdA_[H] (TVNIR_2664), lpd_[H] (TVNIR_3402).
D-Lysine <=> 6-Amino-2-oxohexanoate. D-Lysine + 2-Oxo acid <=> 6-Amino-2-oxohexanoate + D-Amino acid (R02851, EC 2.6.1.21). Catalysed by D-alanine transaminase: dat_[H] (TVNIR_2199).

Name of this pathway: Lysine degradation - Thioalkalivibrio nitratireducens
KEGG pathway tni00310
Class: Metabolism > Amino acid metabolism
